Organism: Lynx canadensis. Proteins placed by automatic annotation (unreviewed entries).

Sub-pathway: AMP from adenine
Step 1 of 1: adenine phosphoribosyltransferase (EC 2.4.2.7). Genes: APRT (A0A667IBJ1)
  AMP + diphosphate = 5-phospho-alpha-D-ribose 1-diphosphate + adenine [RHEA:16609]

Sub-pathway: AMP from adenosine
Step 1 of 1: adenosine kinase (EC 2.7.1.20). Genes: ADK (A0A667I5D7)
  adenosine + ATP = AMP + ADP + H(+) [RHEA:20824]

Pathway: AMP biosynthesis via salvage pathway (purine metabolism) in Lynx canadensis.
